Trans-sulfuration, one-carbon metabolism and related pathways
Gallus gallus pathway, WikiPathways WP2525
This pathway was inferred from Homo sapiens pathway WP2525.gpml (WP2525_r137431) with a 83.0% conversion rate.
Classified as: classic metabolic pathway; folate mediated one-carbon metabolic pathway; folate metabolic pathway

This pathway shows the (one) carbon metabolism over grey and related pathways around it.

The one carbon donor pathway (WP2190) has been added to this one (additional conversions are coloured green for clarity of the origin); as well as WP3940 (overlapping content in bold), which was based on KEGG and inferred from Mus musculus pathway WP1770_96326 with a 100.0% conversion rate.

Proteins on this pathway have targeted assays available via the CPTAC Assay Portal.

Interactions (the order is not curated; it follows the arrows of the diagram):
1. 3P-Glycerate -> 3P-Hydroxypyruvate (catalysed by PHGDH)
2. 3P-Hydroxypyruvate -> Phosphoserine (catalysed by PSAT1)
3. Phosphoserine -> L-Serine (catalysed by PSPH)
4. L-Serine -> Glycine (catalysed by (SHMT1, SHMT2, AMT))
5. Glycine -> Sarcosine
6. Sarcosine -> Glycine (with SARDH)
7. dUMP is linked to dTMP (promoted by TYMS)
8. Ornithine -> Putrescine (dashed line)
9. Putrescine -> Spermidine (also taking part, side not shown in the drawing: Decarboxylated SAM)
10. Spermidine -> Spermine (also taking part, side not shown in the drawing: Decarboxylated SAM)
11. Ethanolamine -> O-Phosphoethanolamine (with (ETNK2, ETNK1))
12. O-Phosphoethanolamine -> CDP-Ethanolamine (with PCYT2)
13. CDP-Ethanolamine -> Phosphatidylethanolamine (with CEPT1)
14. Phosphatidylethanolamine -> Phosphatidylcholines (dashed line)
15. Phosphatidylcholines -> Choline (with PLD1)
16. Choline -> Acetylcholine
17. Choline -> Betaine aldehyde (catalysed by CHDH)
18. Choline -> Phosphocholine (with (CHKB, CHKA))
19. Betaine aldehyde -> Betaine (catalysed by ALDH7A1; PMID 38260464)
20. Betaine -> Dimethylglycine (catalysed by (BHMT2, BHMT))
21. Dimethylglycine -> Sarcosine (catalysed by DMGDH)
22. Phosphocholine -> CDP-choline (with (PCYT1A, PCYT1B))
23. CDP-choline -> Phosphatidylcholines (with CHPT1)
24. Folic acid -> 10-formyldihydrofolate
25. 10-formyldihydrofolate -> Tetrahydrofolic acid (catalysed by DHFR)
26. Tetrahydrofolic acid -> 5,10-Methenyltetrahydrofolic acid (catalysed by (MTR, BHMT), (SHMT1, SHMT2, AMT))
27. 5,10-Methenyltetrahydrofolic acid -> 10-formyldihydrofolate (catalysed by TYMS)
28. 5,10-Methenyltetrahydrofolic acid -> 5-Methyltetrahydrofolic acid (catalysed by MTHFR)
29. 5-Methyltetrahydrofolic acid -> Tetrahydrofolic acid (with MTR)
30. Choline is linked to Choline (catalysed by SLC25A48; PMID 38260464)
31. 5-oxoproline -> Glutamate
32. GCLM -> GCLC
33. Glycine => Glutathione (catalysed by GSS)
34. H2O2 -> H2O (with (GPX5, GPX7, GPX6, GPX4, GPX2, GPX1, GPX3))
35. NADPH -> NADP
36. 10-Formyl-THF -> THF (catalysed by (DHFR, MTHFD1))
37. THF -> Dihydrofolate (catalysed by TYMS)
38. THF + L-Serine -> 5,10-Methylene-THF + Glycine
39. Dihydrofolate -> 5,10-Methylene-THF (catalysed by DHFR)
40. 5,10-Methylene-THF -> 5,10-Methenyl-THF (catalysed by (MTHFD1, MTHFD2, MTHFD2L))
41. 5,10-Methenyl-THF -> 10-Formyl-THF (catalysed by (MTHFD2, MTHFD2L, MTHFD1L))
42. L-Methionine => Decarboxylated SAM
43. L-Methionine -> S-Adenosylmethionine (catalysed by (MAT2A, MAT1A, MAT2B))
44. S-Adenosylmethionine => S-Adenosylhomocysteine (catalysed by PEMT, (DNMT3A, DNM1, DNMT3B, DNMT3L), GNMT)
45. S-Adenosylhomocysteine -> Homocysteine (catalysed by (AHCYL1, AHCY, AHCYL2))
46. Homocysteine -> L-Methionine
47. Homocysteine + L-Serine -> L-Cystathionine (catalysed by CBS, CBSL)
48. L-Cystathionine -> Homocysteine
49. L-Cystathionine => 2-oxobutanoate (catalysed by CTH)
50. L-Cystathionine -> L-Cysteine (catalysed by CTH)
51. 2-oxobutanoate => (S)-2-Aminobutanoate (catalysed by (BCAT1, BCAT2))
52. (S)-2-Aminobutanoate => gamma-L-Glutamyl-L-2-aminobutyrate (catalysed by (GCLC, GCLM))
53. (S)-2-Aminobutanoate -> 2-oxobutanoate (with AGXT2)
54. gamma-L-Glutamyl-L-2-aminobutyrate -> Ophthalmate (with GSS)
55. L-Cysteine -> L-Cystathionine
56. L-Cysteine -> 3-Sulfinoalanine (with CDO1)
57. L-Cysteine => Glutathione (catalysed by (GCLC, GCLM, GSS))
58. L-Cysteine -> Cysteine sulphinate (dashed line)
59. L-Cysteine + Glutamate -> gamma-Glutamylcysteine (with GCLC)
60. 3-Sulfinoalanine -> Hypotaurine (with CSAD, (GAD1, GAD2))
61. Hypotaurine -> Taurine
62. Taurine -> Taurochenodesoxycholic acid (with BAAT)
63. Taurine -> Taurocholic acid (with BAAT)
64. Taurochenodesoxycholic acid -> [Bile acid biosynthesis]
65. Taurocholic acid -> [Bile acid biosynthesis]
66. Cysteine sulphinate -> Hypotaurine (dashed line)
67. gamma-Glutamylcysteine + Glycine -> Glutathione (GSH) (with GSS)
68. Glutathione (GSH) -> Glutathione disulfide (GSSG)
69. Glutathione disulfide (GSSG) -> Glutathione (GSH) (with GSR)

Also drawn, without a connecting line: (SOD1, SOD3, SOD2); Total Phospholipids

Genes and proteins (62): PHGDH, PSAT1, PSPH, TYMS, DHFR, MTHFD1, MTHFD2, MTHFD2L, MTHFD1L, MTR, BHMT, CBS, GSS, GCLC, GCLM, ETNK2, SOD1, CSAD, CHPT1, PCYT1A, MAT2A, GSR, PCYT1B, ETNK1, CEPT1, SOD3, MAT1A, GPX7, CTH, CHDH, DNMT3A, BHMT2, MTHFR, DNM1, PLD1, SOD2, GAD1, CDO1, GAD2, GNMT, SHMT1, PCYT2, SARDH, GPX4, GPX2, GPX1, GPX3, AHCYL1, CBSL, DMGDH, BAAT, CHKA, PEMT, BCAT1, AGXT2, AMT, MAT2B, DNMT3B, AHCY, AHCYL2, ALDH7A1, SLC25A48

Metabolites: 3P-Glycerate, 3P-Hydroxypyruvate, Phosphoserine, THF, dUMP, 5,10-Methenyl-THF, 10-Formyl-THF, 5,10-Methylene-THF, Dihydrofolate, dTMP, Putrescine, Decarboxylated SAM, Cysteine sulphinate, Ornithine, Spermine, Spermidine, S-Adenosylhomocysteine, Total Phospholipids, L-Methionine, 3-Sulfinoalanine, L-Cysteine, NADP, Hypotaurine, Glutathione (GSH), Tetrahydrofolic acid, Phosphocholine, Ethanolamine, Taurocholic acid, Glutathione disulfide (GSSG), 5,10-Methenyltetrahydrofolic acid, Taurochenodesoxycholic acid, Glutamate, CDP-choline, O-Phosphoethanolamine, Phosphatidylethanolamine, Dimethylglycine, Betaine, Phosphatidylcholines, L-Serine, Taurine, NADPH, Sarcosine, CDP-Ethanolamine, 10-formyldihydrofolate, 5-oxoproline, 5-Methyltetrahydrofolic acid, L-Cystathionine, Folic acid, S-Adenosylmethionine, Homocysteine, Glycine, Choline, gamma-Glutamylcysteine, 2-oxobutanoate, (S)-2-Aminobutanoate, gamma-L-Glutamyl-L-2-aminobutyrate, Ophthalmate, Acetylcholine, Glutathione, Betaine aldehyde

Linked pathways: Bile acid biosynthesis
Diagram labels: Oxidative stress enzymes
References:
- Verkerke ARP et al. (2024) Mitochondrial choline import regulates purine nucleotide pools via SLC25A48. bioRxiv. PMID 38260464
- Ducker GS et al. (2017) One-Carbon Metabolism in Health and Disease. Cell Metab. PMID 27641100